# Protein biosynthesis > translation initiation > Pre-Initiation Complex (PIC) module > eIF2 Met-tRNA binding factor activity > eIF2-alpha kinase (GCN2)

Organism: Populus trichocarpa
Source: MapMan bin assignment (PLAZA 5.0)

Genes assigned to this bin (1):
- LOC7469590 (eIF-2-alpha kinase GCN2)

Identifier: 17.4.1.2.5
Parent bin: Protein biosynthesis > translation initiation > Pre-Initiation Complex (PIC) module > eIF2 Met-tRNA binding factor activity
